Organism: Prevotella histicola F0411. Proteins placed by automatic annotation (unreviewed entries).

Sub-pathway: L-serine from 3-phospho-D-glycerate
Step 2 of 3: phosphoserine transaminase (EC 2.6.1.52). Genes: serC (HMPREF9138_00463, G6AED6)
  O-phospho-L-serine + 2-oxoglutarate = 3-phosphooxypyruvate + L-glutamate [RHEA:14329]
  4-(phosphooxy)-L-threonine + 2-oxoglutarate = (R)-3-hydroxy-2-oxo-4-phosphooxybutanoate + L-glutamate [RHEA:16573]
Step 3 of 3: phosphoserine phosphatase (EC 3.1.3.3). Genes: HMPREF9138_00408 (G6AE81)
  O-phospho-D-serine + H2O = D-serine + phosphate [RHEA:24873]
  O-phospho-L-serine + H2O = L-serine + phosphate [RHEA:21208]

Pathway: L-serine biosynthesis (amino-acid biosynthesis) in Prevotella histicola F0411.
